Organism: Planotetraspora kaengkrachanensis. Proteins placed by automatic annotation (unreviewed entries).

Sub-pathway: 1-deoxy-D-xylulose 5-phosphate from D-glyceraldehyde 3-phosphate and pyruvate
Step 1 of 1: 1-deoxy-D-xylulose-5-phosphate synthase (EC 2.2.1.7). Genes: dxs1 (Pka01_28770, A0A8J3M5N3)
  D-glyceraldehyde 3-phosphate + pyruvate + H(+) = 1-deoxy-D-xylulose 5-phosphate + CO2 [RHEA:12605]

Pathway: 1-deoxy-D-xylulose 5-phosphate biosynthesis (metabolic intermediate biosynthesis) in Planotetraspora kaengkrachanensis.
